GMP biosynthesis in Dryoscopus gambensis

Class: Purine metabolism. Proteins placed by automatic annotation (unreviewed entries).

Sub-pathway: GMP from XMP (L-Gln route)
Step 1 of 1: GMP synthase (glutamine-hydrolyzing) (EC 6.3.5.2). Genes: Gmps (DRYGAM_R00336, A0A851EHS6)
  XMP + L-glutamine + ATP + H2O = GMP + L-glutamate + AMP + diphosphate + 2 H(+) [RHEA:11680]
